Biosynthesis of ansamycins - Pseudonocardia sp. EC080619-01
KEGG pathway pecq01051
Organism: Pseudonocardia sp. EC080619-01 (Prokaryotes > Bacteria > Actinomycetota > Pseudonocardia)
Derived from the reference map by orthology, which does not show that the pathway is active here.
Class: Metabolism > Metabolism of terpenoids and polyketides

Reactions:
* Kanosamine => Kanosamine 6-phosphate. ATP + Kanosamine <=> ADP + Kanosamine 6-phosphate (R06588, EC 2.7.1.179). Catalysed by kanosamine 6-kinase: AD017_32800.
* Aminofructose 6-phosphate => Iminoerythrose 4-phosphate. Aminofructose 6-phosphate + D-Ribose 5-phosphate <=> Iminoerythrose 4-phosphate + Sedoheptulose 7-phosphate (R06590, EC 2.2.1.1). Catalysed by transketolase: AD017_00530, AD017_08535, AD017_24855.
* AminoDHQ => 5-Amino-5-deoxy-3-dehydroshikimate. AminoDHQ <=> 5-Amino-5-deoxy-3-dehydroshikimate + H2O (R06593). Catalysed by 5-deoxy-5-amino-3-dehydroquinate dehydratase: AD017_32775.
